UMP biosynthesis via de novo pathway in Corallincola holothuriorum

Class: Pyrimidine metabolism. Proteins placed by automatic annotation (unreviewed entries).

Sub-pathway: (S)-dihydroorotate from bicarbonate
Step 1 of 3: carbamoyl-phosphate synthase (glutamine-hydrolyzing) (EC 6.3.5.5); glutaminase (EC 3.5.1.2). Genes: carA (DU002_17945, A0A368N563)
  hydrogencarbonate + L-glutamine + 2 ATP + H2O = carbamoyl phosphate + L-glutamate + 2 ADP + phosphate + 2 H(+) [RHEA:18633]
  L-glutamine + H2O = L-glutamate + NH4(+) [RHEA:15889]
Step 1 of 3: carbamoyl-phosphate synthase (glutamine-hydrolyzing) (EC 6.3.5.5); carbamoyl-phosphate synthase (ammonia) (EC 6.3.4.16). Genes: carB (DU002_17940, A0A368N543)
  hydrogencarbonate + L-glutamine + 2 ATP + H2O = carbamoyl phosphate + L-glutamate + 2 ADP + phosphate + 2 H(+) [RHEA:18633]
  hydrogencarbonate + NH4(+) + 2 ATP = carbamoyl phosphate + 2 ADP + phosphate + 2 H(+) [RHEA:18029]
Step 2 of 3: aspartate carbamoyltransferase (EC 2.1.3.2). Genes: pyrB (DU002_07720, A0A368NIC1)
  carbamoyl phosphate + L-aspartate = N-carbamoyl-L-aspartate + phosphate + H(+) [RHEA:20013]
Step 3 of 3: dihydroorotase (EC 3.5.2.3). Genes: pyrC (DU002_07205, A0A368NN61)
  (S)-dihydroorotate + H2O = N-carbamoyl-L-aspartate + H(+) [RHEA:24296]

Sub-pathway: orotate from (S)-dihydroorotate (quinone route)
Step 1 of 1: dihydroorotate dehydrogenase (quinone) (EC 1.3.5.2). Genes: pyrD (DU002_01460, A0A368NRZ8)
  (S)-dihydroorotate + a quinone = orotate + a quinol [RHEA:30187]

Sub-pathway: UMP from orotate
Step 1 of 2: orotate phosphoribosyltransferase (EC 2.4.2.10). Genes: pyrE (DU002_07040, A0A368NME4)
  orotidine 5'-phosphate + diphosphate = orotate + 5-phospho-alpha-D-ribose 1-diphosphate [RHEA:10380]
Step 2 of 2: orotidine-5'-phosphate decarboxylase (EC 4.1.1.23). Genes: pyrF (DU002_02280, A0A368NUC1)
  orotidine 5'-phosphate + H(+) = UMP + CO2 [RHEA:11596]
